MapMan bin: RNA processing > RNA 3'-end processing > snRNA maturation > DSP snRNA processing complex > nuclease component CPSF73-I
Species: Oryza alta
Database: MapMan bin assignment (PLAZA 5.0)
Identifier: 16.3.2.1.5
Parent bin: RNA processing > RNA 3'-end processing > snRNA maturation > DSP snRNA processing complex

Genes assigned to this bin (1):
- GWHGAZTO077503
